Lipoate biosynthesis in Candidatus Diapherotrites archaeon

Genome GCA_016699555.1 (Other_Archaea); 1 of 3 orthologous groups present.

- LplA, Lipoate-protein ligase A (COG0095; EC 6.3.1.20): IPJ89_03775 (QQR92251.1, 251 aa)
Not found in this genome: LipA (COG0320), LipB (COG0321)
